# Lipoic acid metabolism - Sutcliffiella cohnii
KEGG pathway bcoh00785
Organism: Sutcliffiella cohnii (Prokaryotes > Bacteria > Bacilli > Sutcliffiella)
Genes are placed on KEGG's reference pathway by orthology. The organism may not use every step.
Only part of this genome's gene assignments is listed here.
Class: Metabolism > Metabolism of cofactors and vitamins

Pyruvate oxidation, pyruvate => acetyl-CoA (module M00307, complete in this genome):
1. Pyruvate + Thiamin diphosphate => 2-(alpha-Hydroxyethyl)thiamine diphosphate. Pyruvate + Thiamin diphosphate <=> 2-(alpha-Hydroxyethyl)thiamine diphosphate + CO2 (R00014, EC 1.2.4.1). Catalysed by pyruvate dehydrogenase E1 component subunit alpha: BC6307_13425; pyruvate dehydrogenase E1 component subunit beta: BC6307_13420.
2. 2-(alpha-Hydroxyethyl)thiamine diphosphate + Enzyme N6-(lipoyl)lysine <=> [Dihydrolipoyllysine-residue acetyltransferase] S-acetyldihydrolipoyllysine + Thiamin diphosphate (R03270, EC 1.2.4.1). Catalysed by pyruvate dehydrogenase E1 component subunit alpha: BC6307_13425; pyruvate dehydrogenase E1 component subunit beta: BC6307_13420.
3. [Dihydrolipoyllysine-residue acetyltransferase] S-acetyldihydrolipoyllysine => Acetyl-CoA + Enzyme N6-(dihydrolipoyl)lysine. Acetyl-CoA + Enzyme N6-(dihydrolipoyl)lysine <=> CoA + [Dihydrolipoyllysine-residue acetyltransferase] S-acetyldihydrolipoyllysine (R02569, EC 2.3.1.12). Catalysed by pyruvate dehydrogenase E2 component (dihydrolipoyllysine-residue acetyltransferase): BC6307_13415.
Alternative to steps 1-3: Pyruvate => Acetyl-CoA. Pyruvate + CoA + NAD+ <=> Acetyl-CoA + CO2 + NADH + H+ (R00209, EC 1.2.1.104). Catalysed by pyruvate dehydrogenase E1 component subunit alpha: BC6307_13425; pyruvate dehydrogenase E1 component subunit beta: BC6307_13420; dihydrolipoyl dehydrogenase: BC6307_13410, BC6307_14570; pyruvate dehydrogenase E2 component (dihydrolipoyllysine-residue acetyltransferase): BC6307_13415.
4. Enzyme N6-(dihydrolipoyl)lysine <=> Enzyme N6-(lipoyl)lysine. Enzyme N6-(dihydrolipoyl)lysine + NAD+ <=> Enzyme N6-(lipoyl)lysine + NADH + H+ (R07618, EC 1.8.1.4). Catalysed by dihydrolipoyl dehydrogenase: BC6307_13410, BC6307_14570.

Lipoic acid biosynthesis, animals and bacteria, octanoyl-ACP => dihydrolipoyl-H => dihydrolipoyl-E2 (module M00883, complete in this genome):
1. Octanoyl-[acp] => [Glycine cleavage system H]-N6-octanoyl-L-lysine. Octanoyl-[acp] + Glycine cleavage system H <=> [Glycine cleavage system H]-N6-octanoyl-L-lysine + Acyl-carrier protein (R12428, EC 2.3.1.181). Catalysed by lipoyl(octanoyl) transferase: BC6307_14855.
2. [Glycine cleavage system H]-N6-octanoyl-L-lysine => Dihydrolipoylprotein. Reaction R12424.
3. Dihydrolipoylprotein => Enzyme N6-(dihydrolipoyl)lysine. Dihydrolipoylprotein + Lipoyl-carrier protein E2 <=> Glycine cleavage system H + Enzyme N6-(dihydrolipoyl)lysine (R12432, EC 2.3.1.204). Catalysed by lipoyl-[GcvH]:protein N-lipoyltransferase: BC6307_22315.

Further reactions:
Dihydrolipoylprotein <=> Lipoylprotein. Dihydrolipoylprotein + NAD+ <=> Lipoylprotein + NADH + H+ (R03815, EC 1.8.1.4). Catalysed by dihydrolipoyl dehydrogenase: BC6307_13410, BC6307_14570.
Links Enzyme N6-(dihydrolipoyl)lysine + 2-Methylpropanoyl-CoA and [Dihydrolipoyllysine-residue (2-methylpropanoyl)transferase] S-(2-methylpropanoyl)dihydrolipoyllysine. 2-Methylpropanoyl-CoA + Enzyme N6-(dihydrolipoyl)lysine <=> CoA + [Dihydrolipoyllysine-residue (2-methylpropanoyl)transferase] S-(2-methylpropanoyl)dihydrolipoyllysine (R02662, EC 2.3.1.168). Catalysed by 2-oxoisovalerate dehydrogenase E2 component (dihydrolipoyl transacylase): BC6307_11170, BC6307_14555.
Links Enzyme N6-(dihydrolipoyl)lysine + (S)-2-Methylbutanoyl-CoA and [Dihydrolipoyllysine-residue (2-methylpropanoyl)transferase] S-(2-methylbutanoyl)dihydrolipoyllysine. (S)-2-Methylbutanoyl-CoA + Enzyme N6-(dihydrolipoyl)lysine <=> CoA + [Dihydrolipoyllysine-residue (2-methylpropanoyl)transferase] S-(2-methylbutanoyl)dihydrolipoyllysine (R03174, EC 2.3.1.168). Catalysed by 2-oxoisovalerate dehydrogenase E2 component (dihydrolipoyl transacylase): BC6307_11170, BC6307_14555.
Links Enzyme N6-(dihydrolipoyl)lysine + 3-Methylbutanoyl-CoA and [Dihydrolipoyllysine-residue (2-methylpropanoyl)transferase] S-(3-methylbutanoyl)dihydrolipoyllysine. 3-Methylbutanoyl-CoA + Enzyme N6-(dihydrolipoyl)lysine <=> CoA + [Dihydrolipoyllysine-residue (2-methylpropanoyl)transferase] S-(3-methylbutanoyl)dihydrolipoyllysine (R04097, EC 2.3.1.168). Catalysed by 2-oxoisovalerate dehydrogenase E2 component (dihydrolipoyl transacylase): BC6307_11170, BC6307_14555.
Links Thiamin diphosphate + 3-Methyl-2-oxobutanoic acid and 2-Methyl-1-hydroxypropyl-ThPP. 3-Methyl-2-oxobutanoic acid + Thiamin diphosphate <=> 2-Methyl-1-hydroxypropyl-ThPP + CO2 (R07599, EC 1.2.4.4). Catalysed by 2-oxoisovalerate dehydrogenase E1 component subunit alpha: BC6307_11160; 2-oxoisovalerate dehydrogenase E1 component subunit beta: BC6307_14560.
Links 2-Methyl-1-hydroxypropyl-ThPP + Enzyme N6-(lipoyl)lysine and Thiamin diphosphate + [Dihydrolipoyllysine-residue (2-methylpropanoyl)transferase] S-(2-methylpropanoyl)dihydrolipoyllysine. 2-Methyl-1-hydroxypropyl-ThPP + Enzyme N6-(lipoyl)lysine <=> [Dihydrolipoyllysine-residue (2-methylpropanoyl)transferase] S-(2-methylpropanoyl)dihydrolipoyllysine + Thiamin diphosphate (R07600, EC 1.2.4.4). Catalysed by 2-oxoisovalerate dehydrogenase E1 component subunit alpha: BC6307_11160; 2-oxoisovalerate dehydrogenase E1 component subunit beta: BC6307_14560.
Links Thiamin diphosphate + 4-Methyl-2-oxopentanoate and 3-Methyl-1-hydroxybutyl-ThPP. 4-Methyl-2-oxopentanoate + Thiamin diphosphate <=> 3-Methyl-1-hydroxybutyl-ThPP + CO2 (R07601, EC 1.2.4.4). Catalysed by 2-oxoisovalerate dehydrogenase E1 component subunit alpha: BC6307_11160; 2-oxoisovalerate dehydrogenase E1 component subunit beta: BC6307_14560.
Links 3-Methyl-1-hydroxybutyl-ThPP + Enzyme N6-(lipoyl)lysine and Thiamin diphosphate + [Dihydrolipoyllysine-residue (2-methylpropanoyl)transferase] S-(3-methylbutanoyl)dihydrolipoyllysine. 3-Methyl-1-hydroxybutyl-ThPP + Enzyme N6-(lipoyl)lysine <=> [Dihydrolipoyllysine-residue (2-methylpropanoyl)transferase] S-(3-methylbutanoyl)dihydrolipoyllysine + Thiamin diphosphate (R07602, EC 1.2.4.4). Catalysed by 2-oxoisovalerate dehydrogenase E1 component subunit alpha: BC6307_11160; 2-oxoisovalerate dehydrogenase E1 component subunit beta: BC6307_14560.
Links Thiamin diphosphate + (S)-3-Methyl-2-oxopentanoic acid and 2-Methyl-1-hydroxybutyl-ThPP. (S)-3-Methyl-2-oxopentanoic acid + Thiamin diphosphate <=> 2-Methyl-1-hydroxybutyl-ThPP + CO2 (R07603, EC 1.2.4.4). Catalysed by 2-oxoisovalerate dehydrogenase E1 component subunit alpha: BC6307_11160; 2-oxoisovalerate dehydrogenase E1 component subunit beta: BC6307_14560.
Links 2-Methyl-1-hydroxybutyl-ThPP + Enzyme N6-(lipoyl)lysine and Thiamin diphosphate + [Dihydrolipoyllysine-residue (2-methylpropanoyl)transferase] S-(2-methylbutanoyl)dihydrolipoyllysine. 2-Methyl-1-hydroxybutyl-ThPP + Enzyme N6-(lipoyl)lysine <=> [Dihydrolipoyllysine-residue (2-methylpropanoyl)transferase] S-(2-methylbutanoyl)dihydrolipoyllysine + Thiamin diphosphate (R07604, EC 1.2.4.4). Catalysed by 2-oxoisovalerate dehydrogenase E1 component subunit alpha: BC6307_11160; 2-oxoisovalerate dehydrogenase E1 component subunit beta: BC6307_14560.
(R)-Lipoate => Lipoyl-AMP. ATP + (R)-Lipoate <=> Diphosphate + Lipoyl-AMP (R07770, EC 6.3.1.20). Catalysed by lipoate---protein ligase: BC6307_04070.
Octanoic acid => [Lipoyl-carrier protein E2]-N6-octanoyl-L-lysine. ATP + Octanoic acid + Lipoyl-carrier protein E2 <=> [Lipoyl-carrier protein E2]-N6-octanoyl-L-lysine + AMP + Diphosphate (R12429, EC 6.3.1.20). Catalysed by lipoate---protein ligase: BC6307_04070.
(R)-Lipoate => Lipoylprotein. ATP + (R)-Lipoate + Glycine cleavage system H <=> Lipoylprotein + AMP + Diphosphate (R12433, EC 6.3.1.20). Catalysed by lipoate---protein ligase: BC6307_04070.
Dihydrolipoate => Dihydrolipoyl-AMP. ATP + Dihydrolipoate <=> Dihydrolipoyl-AMP + Diphosphate (R12434). Catalysed by lipoate---protein ligase: BC6307_04070.
(R)-Lipoate => Enzyme N6-(lipoyl)lysine. ATP + (R)-Lipoate + Lipoyl-carrier protein E2 <=> Enzyme N6-(lipoyl)lysine + AMP + Diphosphate (R12449, EC 6.3.1.20). Catalysed by lipoate---protein ligase: BC6307_04070.

Modules complete in this genome:
Pyruvate oxidation, pyruvate => acetyl-CoA (M00307)
Lipoic acid biosynthesis, animals and bacteria, octanoyl-ACP => dihydrolipoyl-H => dihydrolipoyl-E2 (M00883)
